Glycolysis in Edaphobacter modestus

Class: Carbohydrate degradation. Proteins placed by automatic annotation (unreviewed entries).

Sub-pathway: D-glyceraldehyde 3-phosphate and glycerone phosphate from D-glucose
Step 2 of 4: glucose-6-phosphate isomerase (EC 5.3.1.9). Genes: BDD14_2277 (A0A4Q7YU24), BDD14_2276 (A0A4Q7YUS5), pgi (BDD14_4956, A0A4Q7Z1C6)
  alpha-D-glucose 6-phosphate = beta-D-fructose 6-phosphate [RHEA:11816]
Step 3 of 4: diphosphate--fructose-6-phosphate 1-phosphotransferase (EC 2.7.1.90). Genes: pfp (BDD14_0373, A0A4Q7YN60)
  beta-D-fructose 6-phosphate + diphosphate = beta-D-fructose 1,6-bisphosphate + phosphate + H(+) [RHEA:13613]

Sub-pathway: D-glyceraldehyde 3-phosphate from glycerone phosphate
Step 1 of 1: triose-phosphate isomerase (EC 5.3.1.1). Genes: tpiA (BDD14_1725, A0A4Q7YTK8)
  D-glyceraldehyde 3-phosphate = dihydroxyacetone phosphate [RHEA:18585]

Sub-pathway: pyruvate from D-glyceraldehyde 3-phosphate
Step 2 of 5: phosphoglycerate kinase (EC 2.7.2.3). Genes: pgk (BDD14_1724, A0A4Q7YRY3)
  (2R)-3-phosphoglycerate + ATP = (2R)-3-phospho-glyceroyl phosphate + ADP [RHEA:14801]
Step 3 of 5: phosphoglycerate mutase (2,3-diphosphoglycerate-dependent) (EC 5.4.2.11); phosphoglycerate mutase (2,3-diphosphoglycerate-independent) (EC 5.4.2.12). Genes: gpmI (BDD14_0937, A0A4Q7YP69)
  (2R)-2-phosphoglycerate = (2R)-3-phosphoglycerate [RHEA:15901]
Step 4 of 5: phosphopyruvate hydratase (EC 4.2.1.11). Genes: eno (BDD14_0906, A0A4Q7YRF1)
  (2R)-2-phosphoglycerate = phosphoenolpyruvate + H2O [RHEA:10164]
Step 5 of 5: pyruvate kinase (EC 2.7.1.40). Genes: BDD14_4454 (A0A4V2G4Y9)
  pyruvate + ATP = phosphoenolpyruvate + ADP + H(+) [RHEA:18157]
